A KEGG organism pathway
Organism: Frigoribacterium sp. NBH87 (Prokaryotes > Bacteria > Actinomycetota > Frigoribacterium)
The steps and any description are KEGG's general ones. This genome's genes are matched to them by orthology.

Reaction sequence 1:
1) alpha-D-Glucose => alpha-D-Glucose 6-phosphate. ATP + alpha-D-Glucose <=> ADP + alpha-D-Glucose 6-phosphate (R01786, EC 2.7.1.2). Catalysed by glucokinase: F1C15_06450; glucokinase: F1C15_02565. Alternatively: Polyphosphate + alpha-D-Glucose <=> Polyphosphate + alpha-D-Glucose 6-phosphate (R02189, EC 2.7.1.63). Catalysed by polyphosphate glucokinase: F1C15_01235.
2) alpha-D-Glucose 6-phosphate <=> D-Fructose 6-phosphate (R13199, EC 5.3.1.9). Catalysed by glucose-6-phosphate isomerase: F1C15_01960, F1C15_12280.
3) D-Fructose 6-phosphate => D-Fructose 1,6-bisphosphate. ATP + D-Fructose 6-phosphate <=> ADP + D-Fructose 1,6-bisphosphate (R00756, EC 2.7.1.11). Catalysed by ATP-dependent phosphofructokinase / diphosphate-dependent phosphofructokinase: F1C15_08765.
4) D-Fructose 1,6-bisphosphate <=> Glycerone phosphate + D-Glyceraldehyde 3-phosphate (R01068, EC 4.1.2.13). Catalysed by fructose-bisphosphate aldolase, class II: fbaA (F1C15_05195).
5) Glycerone phosphate <=> D-Glyceraldehyde 3-phosphate. D-Glyceraldehyde 3-phosphate <=> Glycerone phosphate (R01015, EC 5.3.1.1). Catalysed by triosephosphate isomerase (TIM): F1C15_01930, F1C15_12630.
6) D-Glyceraldehyde 3-phosphate <=> 3-Phospho-D-glyceroyl phosphate. D-Glyceraldehyde 3-phosphate + Orthophosphate + NAD+ <=> 3-Phospho-D-glyceroyl phosphate + NADH + H+ (R01061, EC 1.2.1.12). Catalysed by glyceraldehyde 3-phosphate dehydrogenase (phosphorylating): gap (F1C15_01920).
7) 3-Phospho-D-glyceroyl phosphate <=> 3-Phospho-D-glycerate. ATP + 3-Phospho-D-glycerate <=> ADP + 3-Phospho-D-glyceroyl phosphate (R01512, EC 2.7.2.3). Catalysed by phosphoglycerate kinase: F1C15_01925.
8) 3-Phospho-D-glycerate <=> 2-Phospho-D-glycerate. 2-Phospho-D-glycerate <=> 3-Phospho-D-glycerate (R01518, EC 5.4.2.11). Catalysed by 2,3-bisphosphoglycerate-dependent phosphoglycerate mutase: F1C15_06545.
9) 2-Phospho-D-glycerate <=> Phosphoenolpyruvate. 2-Phospho-D-glycerate <=> Phosphoenolpyruvate + H2O (R00658, EC 4.2.1.11). Catalysed by enolase 1/2/3: F1C15_05330.
10) Phosphoenolpyruvate => Pyruvate. ATP + Pyruvate <=> ADP + Phosphoenolpyruvate (R00200, EC 2.7.1.40). Catalysed by pyruvate kinase: pyk (F1C15_01815).

Reaction sequence 2:
1) Pyruvate + Thiamin diphosphate => 2-(alpha-Hydroxyethyl)thiamine diphosphate. Pyruvate + Thiamin diphosphate <=> 2-(alpha-Hydroxyethyl)thiamine diphosphate + CO2 (R00014, EC 1.2.4.1). Catalysed by pyruvate dehydrogenase E1 component: aceE (F1C15_00665).
2) 2-(alpha-Hydroxyethyl)thiamine diphosphate + Enzyme N6-(lipoyl)lysine <=> [Dihydrolipoyllysine-residue acetyltransferase] S-acetyldihydrolipoyllysine + Thiamin diphosphate (R03270, EC 1.2.4.1). Catalysed by pyruvate dehydrogenase E1 component: aceE.
3) [Dihydrolipoyllysine-residue acetyltransferase] S-acetyldihydrolipoyllysine <=> Acetyl-CoA + Enzyme N6-(dihydrolipoyl)lysine. Acetyl-CoA + Enzyme N6-(dihydrolipoyl)lysine <=> CoA + [Dihydrolipoyllysine-residue acetyltransferase] S-acetyldihydrolipoyllysine (R02569, EC 2.3.1.12). Catalysed by pyruvate dehydrogenase E2 component (dihydrolipoyllysine-residue acetyltransferase): sucB (F1C15_01295).
  Alternative to steps 1-3: Pyruvate => Acetyl-CoA. Pyruvate + CoA + NAD+ <=> Acetyl-CoA + CO2 + NADH + H+ (R00209, EC 1.2.1.104). Catalysed by pyruvate dehydrogenase E1 component: aceE; dihydrolipoyl dehydrogenase: lpdA (F1C15_01300); pyruvate dehydrogenase E2 component (dihydrolipoyllysine-residue acetyltransferase): sucB.
4) Enzyme N6-(dihydrolipoyl)lysine <=> Enzyme N6-(lipoyl)lysine. Enzyme N6-(dihydrolipoyl)lysine + NAD+ <=> Enzyme N6-(lipoyl)lysine + NADH + H+ (R07618, EC 1.8.1.4). Catalysed by dihydrolipoyl dehydrogenase: lpdA.

Further reactions:
  D-Fructose 1,6-bisphosphate => D-Fructose 6-phosphate. D-Fructose 1,6-bisphosphate + H2O <=> D-Fructose 6-phosphate + Orthophosphate (R00762, EC 3.1.3.11). Catalysed by fructose-1,6-bisphosphatase II: glpX (F1C15_05185).
  alpha-D-Glucose <=> beta-D-Glucose (R01602, EC 5.1.3.3). Catalysed by aldose 1-epimerase: F1C15_06665, F1C15_12785.
  beta-D-Glucose => beta-D-Glucose 6-phosphate. ATP + beta-D-Glucose <=> ADP + beta-D-Glucose 6-phosphate (R01600, EC 2.7.1.2). Catalysed by glucokinase: F1C15_06450; glucokinase: F1C15_02565.
  beta-D-Glucose => beta-D-Glucose 6-phosphate. Polyphosphate + beta-D-Glucose <=> Polyphosphate + beta-D-Glucose 6-phosphate (R02187, EC 2.7.1.63). Catalysed by polyphosphate glucokinase: F1C15_01235.
  alpha-D-Glucose 6-phosphate <=> beta-D-Glucose 6-phosphate (R02739, EC 5.3.1.9). Catalysed by glucose-6-phosphate isomerase: F1C15_01960, F1C15_12280.
  alpha-D-Glucose 6-phosphate <=> beta-D-Fructose 6-phosphate (R02740, EC 5.3.1.9). Catalysed by glucose-6-phosphate isomerase: F1C15_01960, F1C15_12280.
  D-Fructose 6-phosphate <=> D-Fructose 1,6-bisphosphate. Diphosphate + D-Fructose 6-phosphate <=> Orthophosphate + D-Fructose 1,6-bisphosphate (R00764, EC 2.7.1.90). Catalysed by ATP-dependent phosphofructokinase / diphosphate-dependent phosphofructokinase: F1C15_08765.
  Acetate => Acetyl-CoA. ATP + Acetate + CoA <=> AMP + Diphosphate + Acetyl-CoA (R00235, EC 6.2.1.1). Catalysed by acetyl-CoA synthetase: F1C15_06990, acs (F1C15_10170), acs (F1C15_13795).
  Ethanol <=> Acetaldehyde. Ethanol + NADP+ <=> Acetaldehyde + NADPH + H+ (R00746, EC 1.1.1.2). Catalysed by alcohol dehydrogenase (NADP+): F1C15_02795, F1C15_06455, F1C15_01140.
  Ethanol <=> Acetaldehyde. Ethanol + NAD+ <=> Acetaldehyde + NADH + H+ (R00754, EC 1.1.1.1). Catalysed by alcohol dehydrogenase, propanol-preferring: F1C15_02750.
  D-Glucose 1-phosphate <=> alpha-D-Glucose 6-phosphate (R00959, EC 5.4.2.2). Catalysed by phosphoglucomutase: F1C15_11285.

The pathway described above: Glycolysis / Gluconeogenesis - Frigoribacterium sp. NBH87
KEGG pathway frn00010
Class: Metabolism > Carbohydrate metabolism

Modules complete in this genome:
  Glycolysis, core module involving three-carbon compounds (M00002)
  Glycolysis (Embden-Meyerhof pathway), glucose => pyruvate (M00001)
  Pyruvate oxidation, pyruvate => acetyl-CoA (M00307)
